Spin1
Organism: Rattus norvegicus (translated from human by orthology)
Identifier: Q4V8J7
Protein name: Spindlin-1

Regulation collected from pathway and interaction resources:
A0A8I5ZXM5 activates Spin1 [PhosphoSite, SIGNOR, iPTMnet; PMID 22258766]
Signalling regulators without a cited paper, each activates Spin1: Prkg1 [KEGG]
A0A0G2JSI8 regulates transcription of Spin1 [HTRIdb; PMID 20610535]
Phosphorylation at Ser109 by A0A8I5ZXM5 [PhosphoSite, SIGNOR; PMID 22258766]
Phosphorylation at Ser124 by A0A8I5ZXM5 [PhosphoSite, SIGNOR; PMID 22258766]
Binding partners, no direction known: Ptn [HPRD, SPIKE; PMID 16169070, 16713569]